A KEGG organism pathway
Organism: Leuresthes tenuis (California grunion) (Eukaryotes > Animals > Fishes > other Teleostei)
Genes are placed on KEGG's reference pathway by orthology. The organism may not use every step.
Only part of this genome's gene assignments is listed here.

## Reactions
- Malonyl-[acp] methyl ester => 3-Ketoglutaryl-[acp] methyl ester. Malonyl-[acp] methyl ester + Malonyl-[acyl-carrier protein] <=> 3-Ketoglutaryl-[acp] methyl ester + CO2 + Acyl-carrier protein (R10115, EC 2.3.1.179). Catalysed by 3-oxoacyl-[acyl-carrier-protein] synthase II: oxsm (140275445).
- Glutaryl-[acp] methyl ester => 3-Ketopimeloyl-[acp] methyl ester. Glutaryl-[acp] methyl ester + Malonyl-[acyl-carrier protein] <=> 3-Ketopimeloyl-[acp] methyl ester + CO2 + Acyl-carrier protein (R10119, EC 2.3.1.179). Catalysed by 3-oxoacyl-[acyl-carrier-protein] synthase II: oxsm.
- Biotin => Biotinyl-5'-AMP. ATP + Biotin <=> Diphosphate + Biotinyl-5'-AMP (R01074, EC 6.3.4.10, 6.3.4.11, 6.3.4.15, 6.3.4.9). Catalysed by biotin---protein ligase: hlcs (140279593).
- Biotinyl-5'-AMP => Holo-[carboxylase]. Biotinyl-5'-AMP + Apo-[carboxylase] <=> AMP + Holo-[carboxylase] (R05145, EC 6.3.4.10, 6.3.4.11, 6.3.4.15, 6.3.4.9). Catalysed by biotin---protein ligase: hlcs.
- Biocytin => L-Lysine + Biotin. Biocytin + H2O <=> Biotin + L-Lysine (R01077, EC 3.5.1.12). Catalysed by biotinidase: btd (140275507).

Name of this pathway: Biotin metabolism - Leuresthes tenuis (California grunion)
KEGG pathway ltu00780
Class: Metabolism > Metabolism of cofactors and vitamins
